Pathway: Atrazine degradation - Nitratireductor mangrovi
KEGG pathway niy00791
Organism: Nitratireductor mangrovi (Prokaryotes > Bacteria > Alphaproteobacteria > Nitratireductor)
Derived from the reference map by orthology, which does not show that the pathway is active here.
Class: Metabolism > Xenobiotics biodegradation and metabolism

Reactions
  Urea => CO2. Urea + H2O <=> CO2 + 2 Ammonia (R00131, EC 3.5.1.5). Catalysed by urease subunit alpha: ureC (FQ775_06980); urease subunit beta: FQ775_06965; urease subunit gamma: FQ775_06950.
  Urea-1-carboxylate => CO2. Urea-1-carboxylate + H2O <=> 2 CO2 + 2 Ammonia (R00005, EC 3.5.1.54). Catalysed by allophanate hydrolase: atzF (FQ775_18970).
  Urea => HCO3-. Urea + 2 H2O <=> HCO3- + 2 Ammonia (R13420, EC 3.5.1.5). Catalysed by urease subunit alpha: ureC; urease subunit beta: FQ775_06965; urease subunit gamma: FQ775_06950.
